EMBL GEMs Muricauda ruestringensis DSM 13258: Exchange and demand reactions
Organism: Muricauda ruestringensis DSM 13258
138 reactions.

Boundary reactions, extracellular space, both ways: D-Glucose; H2O; H+; 2-Phosphoglycolate; L-Leucine; 3-Methylbutanoic acid; 4-Aminobenzoate; L-Alanine; Chloride; 5-Dehydro-D-gluconate; L-Arabinose; L Arabinitol; Acetaldehyde; Acetate; Phosphate; Adenosine; Ammonium; L-Malate; D-Alanyl-D-alanine; L-Asparagine; L-Cysteine; D-Alanine; L-Glutamine; Glycine; Allantoin; Cys-Gly; Maltose; Amylose (n=300 repeat units, alpha-1,4-glc); Aerobactin minus Fe3; Aerobactin; Fe3+; L-Lysine; Arsenite; Arsenate; Potassium; L-Proline; Methanol; Butyrate (n-C4:0); Calcium; Cellulose (n=6 repeating units); Cellulose (n=4 repeating units); Citrate; Magnesium; Mn2+; Co2+; Zinc; Succinate; Formate; CO2; Core oligosaccharide lipid A; Cu2+; O2; L-Glutamate; Cytidine; Deoxyadenosine; Decanoate (n-C10:0); Deoxycytidine; Dimethyl sulfide; Dimethyl sulfoxide; D-Serine; Deoxyuridine; Celluose (n=500 repeating units, beta-1,4 glc); Ethanolamine; Ethanol; H2; Fe2+; Enterochelin; Fe-enterobactin; D-Fructose; Sn-Glycero-3-phosphoethanolamine; D-Galactose; Galactitol; Reduced glutathione; D-Gluconate; D-Glucuronate; Beta-1,3/1,4-glucan (Barley, n=1500, Glc beta1->3,4 Glc); Beta-1,3/1,4-glucan (Barley, n=6, Glc beta1->3,4 Glc); Beta-1,3/1,4-glucan (Barley, n=4, Glc beta1->3,4 Glc); D-Glyceraldehyde; Glycolate; Glycogen (n=1500 repeat units) (glc alpha 1,4/6 glc); Glycerol; 4-Amino-4-deoxy-L-arabinose modified core oligosaccharide lipid A (G. metallireducens, variant 2); Oxidized glutathione; Hydrogen peroxide; Guanine; Hydrogen sulfide; 4-Hydroxyphenylacetate; Hypoxanthine; Hexanoate (n-C6:0); Isobutyrate; Isocitrate; L-Idonate; L-Isoleucine; Myo-Inositol; KDO(2)-lipid IV(A); Alpha L Arabinan; Lactose; L-alanine-D-glutamate; L-alanine-L-glutamate; KDO(2)-lipid (A); L-Lactate; Laminaribiose; Laminarin (n=30 repeat units, beta -1,3 glc); Molybdate; Undecaprenyl diphosphate; Nitrous oxide; NMN; Nitrite; N Ribosylnicotinamide C11H15N2O5; Nitrate; Nitric oxide; Uridine; (O16 antigen)x4 core oligosaccharide lipid A; Octanoate (n-C8:0); (R)-Pantothenate; Propionate (n-C3:0); Pyridoxine; Pyruvate; Sulfate; L-Valine; Urea; D-Ribose; Salmochelin-S4-Fe-III; Salmochelin-S4; Sulfur; D-tartrate; Thiamin; Thymidine; Toluene; Undecaprenyl phosphate; Xanthine; D-Xylose; L-Xylulose.
Boundary reactions, cytosol, leaves the system: 5'-deoxyribose; Bis-molybdopterin guanine dinucleotide; Heme O; Siroheme.